Staphylococcus saprophyticus SZ.YL11

Carbohydrate-active enzymes of this genome, by CAZy family (locus or protein name [GenBank protein]).
Taxonomy ID: 29385
Lineage: cellular organisms; Bacteria; Bacillati; Bacillota; Bacilli; Caryophanales; Staphylococcaceae; Staphylococcus
Glycoside Hydrolases (GH) in 14 proteins; GlycosylTransferases (GT) in 23 proteins; Carbohydrate Esterases (CE) in 1 proteins; Carbohydrate-Binding Modules (CBM) in 5 proteins

GH13 (2): RA085_11805 (TreC) [WLW74870.1]; RA085_06480 [WLW73882.1]
GH25 (1): RA085_12505 [WLW74992.1]
GH32 (1): RA085_04280 [WLW75850.1]
GH73 (5): RA085_09050 [WLW74373.1]; RA085_05205 [WLW75991.1]; RA085_03000 [WLW75612.1]; RA085_08340 [WLW74236.1]; RA085_00245 [WLW75096.1]
GH170 (1): RA085_02960 [WLW75605.1]
GHnc (4): RA085_01610 [WLW75351.1]; RA085_00665 [WLW75175.1]; RA085_00660 [WLW75174.1]; RA085_04015 [WLW75803.1]
GT1 (1): RA085_00090 [WLW75073.1]
GT2 (8): RA085_00375 [WLW75119.1]; RA085_01050 [WLW75243.1]; RA085_00610 [WLW75164.1]; RA085_10370 [WLW74619.1]; RA085_10705 [WLW74684.1]; RA085_00460 [WLW75136.1]; RA085_01810 [WLW75388.1]; RA085_08260 [WLW74222.1]
GT4 (5): RA085_02675 [WLW75549.1]; RA085_12775 [WLW75038.1]; RA085_00630 (GtfA) [WLW75168.1]; RA085_06680 (BshA) [WLW73919.1]; RA085_11295 [WLW74791.1]
GT8 (1): RA085_00635 (GtfB) [WLW75169.1]
GT26 (1): RA085_10725 (TarA) [WLW74688.1]
GT28 (2): RA085_09190 [WLW74398.1]; RA085_06860 [WLW73951.1]
GT51 (3): RA085_06720 [WLW73927.1]; RA085_05405 [WLW76030.1]; RA085_04670 (SgtB) [WLW75925.1]
GT119 (2): RA085_08730 [WLW74311.1]; RA085_04070 [WLW75814.1]
CE9 (1): RA085_10385 (NagA) [WLW74622.1]
CBM50 (1): RA085_06580 (EbpS) [WLW76259.1]
CBM50+CBM50 (2): RA085_10120 [WLW74570.1]; RA085_10600 [WLW74664.1]
CBM50+CBM50+CBM50 (2): RA085_11860 [WLW74880.1]; RA085_12160 [WLW74935.1]